tetrahydrofolate biosynthesis II

Organism: Calotropis gigantea
Source: CgiganteaCyc enzyme list, placed on PMN pathways by enzyme name (computationally predicted pathway/genome database)

Reactions in order:
1. GTP + H2O => H+ + formate + 7,8-dihydroneopterin 3'-triphosphate (EC 3.5.4.16; GTP-CYCLOHYDRO-I-RXN)
   enzyme: GTP cyclohydrolase I, encoded by CAL_G009501
2. 7,8-dihydroneopterin 3'-triphosphate + H2O => H+ + 7,8-dihydroneopterin 3'-phosphate + diphosphate (EC 3.6.1.67; H2NEOPTERINP3PYROPHOSPHOHYDRO-RXN)
   no enzyme is linked to this step in the database
3. 7,8-dihydroneopterin 3'-phosphate + H2O => D-erythro-7,8-dihydroneopterin + phosphate (EC 3.6.1; DIHYDRONEOPTERIN-MONO-P-DEPHOS-RXN)
   no enzyme is linked to this step in the database
4. D-erythro-7,8-dihydroneopterin => glycolaldehyde + 6-(hydroxymethyl)-7,8-dihydropterin (EC 4.1.2.25; H2NEOPTERINALDOL-RXN)
   enzyme: dihydroneopterin aldolase, encoded by CAL_G014294
5. 6-(hydroxymethyl)-7,8-dihydropterin + ATP => H+ + (7,8-dihydropterin-6-yl)methyl diphosphate + AMP (EC 2.7.6.3; H2PTERIDINEPYROPHOSPHOKIN-RXN)
   enzyme: 2-amino-4-hydroxy-6-hydroxymethyldihydropteridine diphosphokinase, encoded by CAL_G003668
6. chorismate + L-glutamine => 4-amino-4-deoxychorismate + L-glutamate (EC 2.6.1.85; PABASYN-RXN)
   enzyme: 4-amino-4-deoxychorismate synthase, encoded by CAL_G011023
7. 4-amino-4-deoxychorismate => H+ + 4-aminobenzoate + pyruvate (EC 4.1.3.38; ADCLY-RXN)
   enzyme: aminodeoxychorismate lyase, encoded by CAL_G006521, CAL_G001778, CAL_G001779, CAL_G011059
8. (7,8-dihydropterin-6-yl)methyl diphosphate + 4-aminobenzoate => 7,8-dihydropteroate + diphosphate (EC 2.5.1.15; H2PTEROATESYNTH-RXN)
   enzyme: dihydropteroate synthase, encoded by CAL_G003668
   follows step 5
9. L-glutamate + 7,8-dihydropteroate + ATP => H+ + 7,8-dihydrofolate monoglutamate + phosphate + ADP (EC 6.3.2.12; DIHYDROFOLATESYNTH-RXN)
   enzyme: dihydrofolate synthetase, encoded by CAL_G008443
10. a 7,8-dihydrofolate + NADPH + H+ => a tetrahydrofolate + NADP+ (EC 1.5.1.3; DIHYDROFOLATEREDUCT-RXN)
   enzyme: dihydrofolate reductase, encoded by CAL_G003419
11. a tetrahydrofolate + L-glutamate + ATP => a tetrahydrofolate + ADP + phosphate (EC 6.3.2.17; FOLYLPOLYGLUTAMATESYNTH-RXN)
   enzyme: folylpoly-alpha-glutamate synthetase, encoded by CAL_G000462, CAL_G002323
12. 5,6,7,8-tetrahydrofolate + L-glutamate + ATP => 2 H+ + THF-L-glutamate + ADP + phosphate (EC 6.3.2.17; RXN-6102)
   enzyme: Tetrahydrofolate synthase, encoded by CAL_G000462, CAL_G002323
   follows step 10
13. UDP-α-D-glucose + 4-aminobenzoate => p-aminobenzoate-β-D-glucopyranosyl ester + UDP (RXN-6142)
   no enzyme is linked to this step in the database
   follows step 7
14. a 5,10-methenyltetrahydrofolate + H2O <=> an N10-formyltetrahydrofolate + H+ (EC 3.5.4.9; METHENYLTHFCYCLOHYDRO-RXN)
   enzyme: methenyltetrahydrofolate cyclohydrolase, encoded by CAL_G004613, CAL_G011423, CAL_G006254
15. an N10-formyltetrahydrofolate + ADP + phosphate <=> a tetrahydrofolate + ATP + formate (EC 6.3.4.3; FORMATETHFLIG-RXN)
   no enzyme is linked to this step in the database

Genes (15): CAL_G009501, CAL_G014294, CAL_G003668, CAL_G011023, CAL_G006521, CAL_G001778, CAL_G001779, CAL_G011059, CAL_G008443, CAL_G003419, CAL_G000462, CAL_G002323, CAL_G004613, CAL_G011423, CAL_G006254

Identifier: PWY-3742
Pathway class: Folate Biosynthesis
Evidence in the reference record: computational

Summary (from the reference record of this pathway):
General information: Tetrahydrofolate (vitamin B9) and its derivatives, commonly termed folates, are vital cofactors for enzymes mediating one-carbon-transfer reactions [PMID 9190084] [PMID 10785666]. Folates are involved in a wide range of key metabolic functions including the biosynthesis of methionine, purines, thymidylate and panthotenate. In plants folates are also involved in photorespiration, amino acid metabolism and chloroplastic protein biosynthesis [PMID 11960743] [PMID 12644692]. The fluxes through C1 pathways mediated by folates are especially high for methylated compounds such as the secondary metabolites lignin, alkaloids and betaines and for primary metabolites such as choline, pectine and chlorophyll [PMID 11337394]. Although the biosynthetic steps in microbial folate biosynthesis essentially mirror the plant variant several differences are noteworthy. In contrast to the bacteria pathway (superpathway of tetrahydrofolate biosynthesis and salvage) which predominantly takes place in the cytosol, the plant variant of tetrahydrofolate biosynthesis is split between three subcellular compartments [PMID 11960743]. Several plant enzymes involved in the tetrahydrofolate biosynthesis differ from their microbial counterparts with regard to functionality, regulation and composition [PMID 9190084] [PMID 14745019] [PMID 15500462]. Plants prefer the polyglutamylated forms of folates (compare folate polyglutamylation, folate polyglutamylation II) since the turnover rate of those compounds is markedly increased [PMID 9190084] and meets the high demands for folates as observed in plants [PMID 11960743]. In addition the conjugated forms of folate facilitate the retention of the vitamin within the cell and its subcellular compartments [PMID 1916088]. Bacteria, fungi, and plants synthesize folates de novo, but humans are unable to synthesize folate and need a dietary supply. Lack of folate is the most serious vitamin deficiency decease for humans and results in reduced DNA synthesis and cell division rate. Folates are, to a varying degree, all unstable, due to the oxidative cleavage into pteridine and pPABA glutamate moieties which is additionally promoted by light. The high demand for folate in fundamental metabolic processes and their chemical susceptibility to oxygen and light may be part of the difficulties to prevent folate deficiency even in highly developed countries and has aroused intensive research to genetically engineer the folate biosynthetic pathway. Special information: Folates are tripartite molecules and are made up of pterin, p-aminobenzoate (pABA) and glutamate moieties. In plants the pterin moiety is formed from GTP in the cytosol, which couples to pABA (synthesized in plastids) in mitochondria followed by subsequent glutamylation and reduction steps which may take place in cytosol, mitochondria and plastids [PMID 11960743] [PMID 11752472]. The one-carbon units are either attached to the N-5 of the pterin moiety, to the N-10 of the pAPA moiety or are brigded in between those two (e.g. 5,10-methenyl or methylene-THF). Increased efforts in research to unravel the plant folate biosynthesis have recently resulted in the cloning of the missing plant enzymes - aminodeoxychorismate synthase (ADCS) [PMID 14745019], aminodeoxychorismate lyase (ADC lyase) [PMID 15500462] and dihydroneopterin aldolase (DHN aldolase) [PMID 15107504] [PMID 15165863]completing the enzymatic steps in folate biosynthesis. In the pABA branch a reaction unique to plants has been identified, which reversibly converts pABA to its glucose ester by a cytosolic glucosyltransferase. It has been shown that most of the pAPA in plants exists as glucose ester. Although the physiological function of this reaction remains to be elucidated the glucose ester was proposed to be involved in storage and transportation processes of pAPA [PMID 12668665]. The complete set of folate enzymes is only present in mitochondria. However, the recent discovery that folylpolyglutamate synthases are present in cytosol, mitochondria and plastids with each of them encoded by a different gene in Arabidopsis thaliana [PMID 11752472] points to the fact that at least parts of the pathway can be carried out independently in those compartments. Interestingly, the enzyme hydrolyzing the polyglutamylated folates (γ-glutamyl hydrolase) has been found to be an extracellular enzyme in plants [PMID 8912628]. Consequently, the transport and exact conversion of folates and their derivatives within the different cell compartments and their regulation pattern remains to be clarified before successfully attempting the endeavor to genetically engineer this pathway.
